Reactions with no subsystem in Lentibacter algarum DSM 24677
Subsystem of EMBL GEMs Lentibacter algarum DSM 24677, a genome-scale metabolic model of Lentibacter algarum DSM 24677. It holds 15 reactions and 9 genes.

- (S)-3-Hydroxydodecanoyl-CoA ⇌ H2O + Trans Dodec 2 enoyl CoA in the cytosol. 3 hydroxyacyl CoA dehydratase  3 hydroxydodecanoyl CoA, encoded by DSM117340_RS00895 [WP_089887108_1] or WP_089891749.1.
- Glutaredoxin (oxidized) + 2 Reduced glutathione → Glutaredoxin (reduced) + Oxidized glutathione in the cytosol. Glutaredoxin reductase (EC 1.8.4.2), encoded by grxC [WP_089893855_1].
- 2 Reduced glutathione + S-Sulfo-L-cysteine ⇌ L-Cysteine + Oxidized glutathione + H+ + Sulfite in the cytosol. SCYSSL, no gene assigned.
- L-Cysteine + O-Succinyl-L-homoserine → H+ + Succinate + L Cystathionine in the cytosol. O succinylhomoserine lyase  L cysteine, encoded by DSM117340_RS08155 [WP_089890602_1].
- H2O + L Cystathionine → 2-Oxobutanoate + L-Cysteine + Ammonium in the cytosol. Cystathionine g lyase, encoded by DSM117340_RS08155 [WP_089890602_1].
- 0.000215957 10-Formyltetrahydrofolate + 0.497466 L-Alanine + 0.000215957 S-Adenosyl-L-methionine + 0.286451 L-Arginine + 0.233442 L-Asparagine + 0.233442 L-Aspartate + 52.4155 ATP + 0.00504062 Calcium + 0.00504062 Chloride + 0.000557809 CoA + 9.68419e-05 Co2+ + 0.129292 CTP + 0.000686609 Cu2+ + 0.0886878 L-Cysteine + 0.0253397 DATP + 0.0261638 DCTP + 0.0261638 DGTP + 0.0253397 DTTP + 0.000215957 FAD + 0.00650293 Fe2+ + 0.00756142 Fe3+ + 0.254849 L-Glutamine + 0.254849 L-Glutamate + 0.59329 Glycine + 0.208303 GTP + 47.0666 H2O + 0.0917461 L-Histidine + 0.281354 L-Isoleucine + 0.189029 Potassium + 0.436303 L-Leucine + 0.332324 L-Lysine + 0.148832 L-Methionine + 0.00840103 Magnesium + 0.000215957 5,10-Methylenetetrahydrofolate + 0.000669178 Mn2+ + 9.68419e-05 Menaquinol 8 + 0.00177318 NAD+ + 0.000432883 NADP+ + 0.179414 L-Phenylalanine + 0.214074 L-Proline + 0.000215957 Pyridoxal 5'-phosphate + 0.000215957 Riboflavin + 0.208977 L-Serine + 0.004201 Sulfate + 0.000215957 5,6,7,8-Tetrahydrofolate + 0.000215957 Thiamine diphosphate + 0.245675 L-Threonine + 0.0550478 L-Tryptophan + 0.133541 L-Tyrosine + 0.0968419 Undecaprenyl-diphospho-N-acetylmuramoyl-(N-acetylglucosamine)-L-ala-D-glu-meso-2,6-diaminopimeloyl-D-ala-D-ala + 0.139553 UTP + 0.409798 L-Valine + 0.000330231 Zinc → 52.2462 ADP + 52.2462 H+ + 52.242 Phosphate + 0.749462 Diphosphate in the cytosol. Biomass reaction, no gene assigned.
- H2O + L Cystathionine → L-Homocysteine + Ammonium + Pyruvate in the cytosol. Cystathionine b lyase, encoded by DSM117340_RS08155 [WP_089890602_1].
- Oxidized glutathione + 2 H2O ⇌ 2 Reduced glutathione + Hydrogen peroxide in the extracellular space. Glutathione peroxidase, encoded by WP_089894696.1.
- Acetoacetyl-CoA + H+ + NADH ⇌ NAD+ + S 3 Hydroxybutyryl CoA in the cytosol. 3 hydroxyacyl CoA dehydrogenase  acetoacetyl CoA, encoded by DSM117340_RS12155 [WP_089891938_1].
- S 3 Hydroxybutyryl CoA ⇌ Crotonoyl-CoA + H2O in the cytosol. 3 hydroxyacyl CoA dehydratase  3 hydroxybutanoyl CoA, encoded by DSM117340_RS00895 [WP_089887108_1] or WP_089891749.1.
- 4-Hydroxy-2-oxopentanoate → Acetaldehyde + Pyruvate in the cytosol. HOPNTAL3 (EC 4.1.3.39), no gene assigned.
- 3-Oxohexanoyl-CoA + CoA → Acetyl-CoA + Butanoyl-CoA in the cytosol. 3-ketoacyl-CoA thiolase (EC 2.3.1.9), encoded by DSM117340_RS15850 [WP_089893945_1].
- Acetoacetyl-CoA + Acetyl-CoA + H2O → CoA + H+ + Hydroxymethylglutaryl CoA in the cytosol. Hydroxymethylglutaryl CoA synthase (ir) (EC 2.3.3.10), no gene assigned.
- 3-Phospho-D-glyceroyl phosphate + ADP ⇌ 3-Phospho-D-glycerate + ATP in the cytosol. Phosphoglycerate kinase, encoded by DSM117340_RS08470 [WP_089890459_1].
- L-Glutamate + N-Succinyl-2-L-amino-6-oxoheptanedioate → 2-Oxoglutarate + N-Succinyl-LL-2,6-diaminoheptanedioate in the cytosol. Succinyldiaminopimelate transaminase (EC 2.6.1.17), encoded by DSM117340_RS00555 [WP_089887005_1].

Genes: DSM117340_RS08155, DSM117340_RS00895, WP_089891749.1, grxC, WP_089894696.1, DSM117340_RS12155, DSM117340_RS15850, DSM117340_RS08470, DSM117340_RS00555